Riboflavin biosynthesis in Pseudomonas poae

Class: Cofactor biosynthesis. Proteins placed by automatic annotation (unreviewed entries).

Sub-pathway: 2-hydroxy-3-oxobutyl phosphate from D-ribulose 5-phosphate
Step 1 of 1: 3,4-dihydroxy-2-butanone-4-phosphate synthase (EC 4.1.99.12). Genes: ribB (CQZ99_24600, A0A2S9E9Z2), ribB (CQZ99_20630, A0A2S9EFS0)
  D-ribulose 5-phosphate = (2S)-2-hydroxy-3-oxobutyl phosphate + formate + H(+) [RHEA:18457]

Sub-pathway: 5-amino-6-(D-ribitylamino)uracil from GTP
Step 1 of 4: GTP cyclohydrolase II (EC 3.5.4.25). Genes: ribA (CQZ99_20655, A0A2S9EFU6)
  GTP + 4 H2O = 2,5-diamino-6-hydroxy-4-(5-phosphoribosylamino)-pyrimidine + formate + 2 phosphate + 3 H(+) [RHEA:23704]
Step 2 of 4: diaminohydroxyphosphoribosylaminopyrimidine deaminase (EC 3.5.4.26); 5-amino-6-(5-phosphoribosylamino)uracil reductase (EC 1.1.1.193). Genes: ribD (CQZ99_20620, A0A2S9EFU5)
  2,5-diamino-6-hydroxy-4-(5-phosphoribosylamino)-pyrimidine + H2O + H(+) = 5-amino-6-(5-phospho-D-ribosylamino)uracil + NH4(+) [RHEA:21868]
  5-amino-6-(5-phospho-D-ribitylamino)uracil + NADP(+) = 5-amino-6-(5-phospho-D-ribosylamino)uracil + NADPH + H(+) [RHEA:17845]

Sub-pathway: riboflavin from 2-hydroxy-3-oxobutyl phosphate and 5-amino-6-(D-ribitylamino)uracil
Step 1 of 2: 6,7-dimethyl-8-ribityllumazine synthase (EC 2.5.1.78). Genes: ribH (CQZ99_20635, A0A2A9GCQ8), ribH (CQZ99_25615, A0A2S9E968)
  (2S)-2-hydroxy-3-oxobutyl phosphate + 5-amino-6-(D-ribitylamino)uracil = 6,7-dimethyl-8-(1-D-ribityl)lumazine + phosphate + 2 H2O + H(+) [RHEA:26152]
